# Pantothenate and CoA biosynthesis - Mycolicibacter hiberniae
KEGG pathway mhib00770
Organism: Mycolicibacter hiberniae (Prokaryotes > Bacteria > Actinomycetota > Mycolicibacter)
Derived from the reference map by orthology, which does not show that the pathway is active here.
Class: Metabolism > Metabolism of cofactors and vitamins

Pantothenate biosynthesis, valine/L-aspartate => pantothenate (module M00119, complete in this genome):
(1) L-Valine <=> 3-Methyl-2-oxobutanoic acid. L-Valine + 2-Oxoglutarate <=> 3-Methyl-2-oxobutanoic acid + L-Glutamate (R01214, EC 2.6.1.42). Catalysed by branched-chain amino acid aminotransferase: ilvE (MHIB_11370).
(2) 3-Methyl-2-oxobutanoic acid => 2-Dehydropantoate. 5,10-Methylenetetrahydrofolate + 3-Methyl-2-oxobutanoic acid + H2O <=> Tetrahydrofolate + 2-Dehydropantoate (R01226, EC 2.1.2.11). Catalysed by 3-methyl-2-oxobutanoate hydroxymethyltransferase: panB (MHIB_11210).
(3) 2-Dehydropantoate <=> (R)-Pantoate. (R)-Pantoate + NADP+ <=> 2-Dehydropantoate + NADPH + H+ (R02472, EC 1.1.1.169). Catalysed by 2-dehydropantoate 2-reductase: MHIB_08650.
(4) New starting compound: L-Aspartate => beta-Alanine. L-Aspartate <=> beta-Alanine + CO2 (R00489, EC 4.1.1.11). Catalysed by aspartate 1-decarboxylase: panD (MHIB_31510).
(5) (R)-Pantoate + beta-Alanine => Pantothenate. ATP + (R)-Pantoate + beta-Alanine <=> AMP + Diphosphate + Pantothenate (R02473, EC 6.3.2.1). Catalysed by pantoate--beta-alanine ligase: panC (MHIB_31520).

Coenzyme A biosynthesis, pantothenate => CoA (module M00120, complete in this genome):
(1) Pantothenate => D-4'-Phosphopantothenate. ATP + Pantothenate <=> ADP + D-4'-Phosphopantothenate (R03018, EC 2.7.1.33). Catalysed by type I pantothenate kinase: coaA (MHIB_05960); type III pantothenate kinase: coaX (MHIB_31500).
(2) D-4'-Phosphopantothenate => (R)-4'-Phosphopantothenoyl-L-cysteine. CTP + D-4'-Phosphopantothenate + L-Cysteine <=> CMP + Diphosphate + (R)-4'-Phosphopantothenoyl-L-cysteine (R04231, EC 6.3.2.5). Catalysed by phosphopantothenoylcysteine decarboxylase / phosphopantothenate---cysteine ligase: coaBC (MHIB_17580).
(3) (R)-4'-Phosphopantothenoyl-L-cysteine => Pantetheine 4'-phosphate. (R)-4'-Phosphopantothenoyl-L-cysteine <=> Pantetheine 4'-phosphate + CO2 (R03269, EC 4.1.1.36). Catalysed by phosphopantothenoylcysteine decarboxylase / phosphopantothenate---cysteine ligase: coaBC.
(4) Pantetheine 4'-phosphate <=> Dephospho-CoA. ATP + Pantetheine 4'-phosphate <=> Diphosphate + Dephospho-CoA (R03035, EC 2.7.7.3). Catalysed by pantetheine-phosphate adenylyltransferase: coaD (MHIB_21010).
(5) Dephospho-CoA => CoA. ATP + Dephospho-CoA <=> ADP + CoA (R00130, EC 2.7.1.24). Catalysed by dephospho-CoA kinase: coaE (MHIB_12530).

Further reactions:
* 3-Aminopropanal => beta-Alanine. 3-Aminopropanal + NAD+ + H2O <=> beta-Alanine + NADH + H+ (R00904, EC 1.2.1.3). Catalysed by aldehyde dehydrogenase (NAD+): MHIB_00780, MHIB_23950, MHIB_27880, MHIB_28710, MHIB_29160, aldA_1 (MHIB_30020), MHIB_33150, MHIB_40540, aldA_2 (MHIB_40750).
* Pantetheine 4'-phosphate <=> Dephospho-CoA. Dephospho-CoA + H2O <=> Pantetheine 4'-phosphate + AMP (R03036, EC 3.6.1.9). Catalysed by nucleoside triphosphate diphosphatase: mazG (MHIB_05180).
* CoA + Apo-[acyl-carrier protein] => Acyl-carrier protein + Adenosine 3',5'-bisphosphate. CoA + Apo-[acyl-carrier protein] <=> Adenosine 3',5'-bisphosphate + Acyl-carrier protein (R01625, EC 2.7.8.7). Catalysed by holo-[acyl-carrier protein] synthase: acpS (MHIB_08380); enterobactin synthetase component D / holo-[acyl-carrier protein] synthase: MHIB_19890.
* Acyl-carrier protein => Pantetheine 4'-phosphate + Apo-[acyl-carrier protein]. Acyl-carrier protein + H2O <=> Pantetheine 4'-phosphate + Apo-[acyl-carrier protein] (R01623, EC 3.1.4.14). Catalysed by [acyl-carrier-protein] phosphodiesterase: MHIB_19900.
* Pyruvate => (S)-2-Acetolactate. (S)-2-Acetolactate + CO2 <=> 2 Pyruvate (R00226, EC 2.2.1.6). Catalysed by acetolactate synthase I/II/III large subunit: MHIB_01330, MHIB_02410, ilvB (MHIB_10660), MHIB_15230, ilvB1 (MHIB_21520); acetolactate synthase I/III small subunit: ilvH (MHIB_21510).
* (S)-2-Acetolactate => (R)-2,3-Dihydroxy-3-methylbutanoate. (R)-2,3-Dihydroxy-3-methylbutanoate + NADP+ <=> (S)-2-Acetolactate + NADPH + H+ (R04439, EC 1.1.1.86). Catalysed by ketol-acid reductoisomerase: ilvC (MHIB_21500).
* (R)-2,3-Dihydroxy-3-methylbutanoate => 3-Methyl-2-oxobutanoic acid. (R)-2,3-Dihydroxy-3-methylbutanoate <=> 3-Methyl-2-oxobutanoic acid + H2O (R04441, EC 4.2.1.9). Catalysed by dihydroxy-acid dehydratase: ilvD (MHIB_33480).
* Pantetheine => Pantetheine 4'-phosphate. ATP + Pantetheine <=> ADP + Pantetheine 4'-phosphate (R02971, EC 2.7.1.33). Catalysed by type I pantothenate kinase: coaA; type III pantothenate kinase: coaX.
* N-((R)-Pantothenoyl)-L-cysteine => (R)-4'-Phosphopantothenoyl-L-cysteine. ATP + N-((R)-Pantothenoyl)-L-cysteine <=> ADP + (R)-4'-Phosphopantothenoyl-L-cysteine (R04391, EC 2.7.1.33). Catalysed by type I pantothenate kinase: coaA; type III pantothenate kinase: coaX.

Modules complete in this genome:
* Valine/isoleucine biosynthesis, pyruvate => valine / 2-oxobutanoate => isoleucine (M00019)
* Pantothenate biosynthesis, valine/L-aspartate => pantothenate (M00119)
* Coenzyme A biosynthesis, pantothenate => CoA (M00120)
